Organism: Teredinibacter turnerae T7901, genome GCF_000023025.1 (Gammaproteobacteria); 7 of 10 orthologous groups of one pathway present.

- AceF, Pyruvate/2-oxoglutarate dehydrogenase complex, dihydrolipoamide acyltransferase (E2) component (COG0508; EC 2.3.1.12): TERTU_RS04555 (WP_015818543.1, 649 aa), TERTU_RS10480 (WP_015818873.1, 252 aa), TERTU_RS11190 (WP_015819291.1, 412 aa)
- PorA, Pyruvate:ferredoxin oxidoreductase or related 2-oxoacid:ferredoxin oxidoreductase, alpha subunit (COG0674; EC 1.2.7.1): TERTU_RS15475 (WP_015819696.1, 1195 aa)
- PorB, Pyruvate:ferredoxin oxidoreductase or related 2-oxoacid:ferredoxin oxidoreductase, beta subunit (COG1013; EC 1.2.7.1): TERTU_RS15475 (WP_015819696.1, 1195 aa)
- PorG, Pyruvate:ferredoxin oxidoreductase or related 2-oxoacid:ferredoxin oxidoreductase, gamma subunit (COG1014; EC 1.2.7.1): TERTU_RS15475 (WP_015819696.1, 1195 aa)
- PorD, Pyruvate:ferredoxin oxidoreductase or related 2-oxoacid:ferredoxin oxidoreductase, delta subunit (COG1144; EC 1.2.7.1): TERTU_RS15480 (WP_015819933.1, 542 aa)
- PflD, Pyruvate-formate lyase (COG1882; EC 2.3.1.54): TERTU_RS01690 (WP_015819247.1, 761 aa)
- AceE, Pyruvate dehydrogenase complex, dehydrogenase (E1) component (COG2609; EC 1.2.4.1): TERTU_RS04550 (WP_015817967.1, 884 aa)
Not found in this genome: AcoB (COG0022), AcoA (COG1071), PDC1 (COG3961)

Pathway or system: Pyruvate oxidation.
